Organism: Mus musculus

Inferred computationally, by protein orthology, from the curated human pathway; names of forms and residue numbers follow that pathway's proteins.

Steps, following the curated links (steps without a link are placed after those that make their inputs):

Step 1. USP9X (FAM) binds to ubiquitinated SMAD4
Inputs: USP9X + Ub-SMAD4 (Smad4)
Outputs: Ub-SMAD4:USP9X
Location: cytosol
Where:
  Ub-SMAD4 (Smad4): with ubiquitinylated lysine
  Ub-SMAD4:USP9X = complex of USP9X, Ub-SMAD4 (Smad4)
PMID: 19135894
Follows, from another pathway: Ubiquitinated SMAD4 translocates from the nucleus to the cytosol
Followed by: step 2

Step 2. USP9X (FAM) deubiquitinates SMAD4
Inputs: H2O + Ub-SMAD4:USP9X
Outputs: SMAD4 + USP9X + ubiquitin
Location: cytosol
Enzyme or catalyst: Ub-SMAD4:USP9X, cysteine-type deubiquitinase activity (active unit: USP9X) (EC 3.4.19.12)
Where:
  ubiquitin = any of Ubiquitin (Uba52), Ubiquitin (Ubb 1), Ubiquitin (Pps27a) (Rps27a), Rps27a(77-152), Ubiquitin (Ubc 1), Ubiquitin (Ubc 2), Ubiquitin (Ubc 3), Ubiquitin related 1 (Ubc r1), Ubiquitin (Ubc 4), Ubiquitin (Ubc 5), Ubiquitin (Ubc 6), Ubiquitin (Ubc 7), Ubiquitin (Ubc 8)
PMID: 19135894

Step 3. CYLD mediated deubiquitination of DDX58 (RIG-I)
Inputs: K63polyUb-DDX58 (Rigi)
Outputs: DDX58 (Rigi) + ubiquitin
Location: cytosol
Enzyme or catalyst: CYLD, K63-linked deubiquitinase activity
Where:
  K63polyUb-DDX58 (Rigi): with ubiquitinylated lysine at 154, ubiquitinylated lysine at 164, ubiquitinylated lysine at 172
PMID: 18467330, 18636086

Step 4. USP19 binds HIF1A,BIRC2,BIRC3
Inputs: USP19 + HIF1A,BIRC2,BIRC3
Outputs: USP19:HIF1A,BIRC2,BIRC3
Location: cytosol
Where:
  HIF1A,BIRC2,BIRC3 = any of HIF1A, BIRC2, BIRC3
  USP19:HIF1A,BIRC2,BIRC3 = complex of USP19, HIF1A,BIRC2,BIRC3
PMID: 22128162, 21849505

Step 5. USP13 binds UFD1L:SKP2
Inputs: USP13 + UFD1L:SKP2
Outputs: USP13:UFD1L:SKP2
Location: nucleoplasm
Where:
  UFD1L:SKP2 = complex of SKP2, Ufd1
  USP13:UFD1L:SKP2 = complex of USP13, UFD1L:SKP2
PMID: 21571647

Step 6. USP21 deubiquitinates GATA3,IL33
Inputs: USP21:PolyUb-GATA3,PolyUb-IL33 + H2O
Outputs: USP21:GATA3,IL33 + PolyUb
Location: nucleoplasm
Enzyme or catalyst: USP21:PolyUb-GATA3,PolyUb-IL33, cysteine-type deubiquitinase activity (active unit: USP21) (EC 3.4.19.12)
Where:
  USP21:PolyUb-GATA3,PolyUb-IL33 = complex of USP21, PolyUb-GATA3,PolyUb-IL33
  PolyUb-GATA3,PolyUb-IL33 = any of PolyUb-GATA3, PolyUb-IL33
  PolyUb-GATA3: with ubiquitinylated lysine
  PolyUb-IL33: with ubiquitinylated lysine
  USP21:GATA3,IL33 = complex of USP21, GATA3,IL33
  GATA3,IL33 = any of Gata3, IL33
  PolyUb = any of K6polyUb, K11polyUb, K48polyUb, K63polyUb, K27polyUb, K29polyUb, K33polyUb
PMID: 24332029, 25197364, 25680095, 22708120, 23395819

Step 7. USP8 deubiquitinates RNF128
Inputs: H2O + USP8:K48polyUb-RNF128:OTUB1
Outputs: USP8:RNF128:OTUB1 + K48polyUb
Location: cytosol
Enzyme or catalyst: USP8:K48polyUb-RNF128:OTUB1, cysteine-type deubiquitinase activity (EC 3.4.19.12)
Where:
  USP8:K48polyUb-RNF128:OTUB1 = complex of K48polyUb-RNF128:OTUB1, USP8
  K48polyUb-RNF128:OTUB1 = complex of K48polyUb-RNF128, OTUB1
  K48polyUb-RNF128: with ubiquitinylated lysine
  USP8:RNF128:OTUB1 = complex of RNF128:OTUB, USP8
  RNF128:OTUB = complex of RNF128, OTUB1
PMID: 14661020, 21078124

Step 8. USP19 deubiquitinates RNF123
Inputs: H2O + USP19:K63polyUb-RNF123
Outputs: USP19:RNF123 + K63polyUb
Location: cytosol
Enzyme or catalyst: USP19:K63polyUb-RNF123, cysteine-type deubiquitinase activity (active unit: USP19) (EC 3.4.19.12)
Where:
  USP19:K63polyUb-RNF123 = complex of USP19, K63polyUb-RNF123 (Rnf123)
  K63polyUb-RNF123 (Rnf123): with ubiquitinylated lysine
  USP19:RNF123 = complex of USP19, RNF123
PMID: 22689415, 19015242

Step 9. USP48 cleaves polyubiquitin
Inputs: USP48:K63polyUb-TRAF2 + H2O
Outputs: USP48:TRAF2 + K63polyUb
Location: nucleoplasm
Enzyme or catalyst: USP48:K63polyUb-TRAF2, cysteine-type deubiquitinase activity (EC 3.4.19.12)
Where:
  USP48:K63polyUb-TRAF2 = complex of K63polyUb-TRAF2, USP48
  K63polyUb-TRAF2: with ubiquitinylated lysine
  USP48:TRAF2 = complex of USP48, TRAF2
PMID: 16214042

Step 10. USP16,USP21 deubiquitinate Histone H2A
Inputs: H2O + USP16,USP21:Ub-histone H2A
Outputs: Ubiquitin + USP16,USP22:Histone H2A
Location: nucleoplasm
Enzyme or catalyst: USP16,USP21:Ub-histone H2A, cysteine-type deubiquitinase activity (active unit: USP16,USP21) (EC 3.4.19.12)
Where:
  USP16,USP21:Ub-histone H2A = complex of Ub-histone H2A, USP16,USP21
  Ub-histone H2A = any of H2ac25 {ubiquitinylated lysine at 120}, Ub-histone HIST2H2A, Ub-histone HIST1 H2A
  Ub-histone HIST2H2A = any of Hist2h2aa1 {ubiquitinylated lysine at 120}, H2ac21 {ubiquitinylated lysine at 120}, H2ac20 {ubiquitinylated lysine at 120}
  Ub-histone HIST1 H2A = any of Homologues of Ub-HIST1H2AB, H2ac1 {ubiquitinylated lysine at 120}, H2ac7 {ubiquitinylated lysine at 120}
  Homologues of Ub-HIST1H2AB = any of H2ac4 {ubiquitinylated lysine at 120}, H2ac6 {ubiquitinylated lysine at 120}, H2ac8 {ubiquitinylated lysine at 120}, H2ac11 {ubiquitinylated lysine at 120}, H2ac13 {ubiquitinylated lysine at 120}, Hist1h2an (H2ac22) {ubiquitinylated lysine at 120}, Hist1h2ao (H2ac23) {ubiquitinylated lysine at 120}, Hist1h2ap {ubiquitinylated lysine at 120}, Hist1h2af (H2ac10) {ubiquitinylated lysine at 120}, H2ac12 {ubiquitinylated lysine at 120}, H2ac15 {ubiquitinylated lysine at 120}
  USP16,USP21 = any of USP16, USP21
  Ubiquitin = any of Ubiquitin (Uba52), Ubiquitin (Ubb 1), Ubiquitin (Pps27a) (Rps27a), Rps27a(77-152), Ubiquitin (Ubc 1), Ubiquitin (Ubc 2), Ubiquitin (Ubc 3), Ubiquitin related 1 (Ubc r1), Ubiquitin (Ubc 4), Ubiquitin (Ubc 5), Ubiquitin (Ubc 6), Ubiquitin (Ubc 7), Ubiquitin (Ubc 8)
  USP16,USP22:Histone H2A = complex of Histone H2A, USP16,USP21
  Histone H2A = any of Histone HIST1H2A, Histone HIST2H2A, Hist3h2a (H2ac25)
  Histone HIST1H2A = any of Homologues of HIST1H2AB, H2ac1, Hist1h2ad (H2ac7)
  Homologues of HIST1H2AB = any of Hist1h2ab (H2ac4), Hist1h2ac (H2ac6), Hist1h2ae (H2ac8), Hist1h2ag (H2ac11), Hist1h2ai (H2ac13), Hist1h2an (H2ac22), Hist1h2ao (H2ac23), Hist1h2ap, Hist1h2af (H2ac10), H2ac12, Hist1h2ak (H2ac15)
  Histone HIST2H2A = any of Hist2h2aa1, Hist2h2ab (H2ac21), Hist2h2ac (H2ac20)
PMID: 25305019, 18172164, 17914355

Step 11. USP8 deubiquitinates STAM2:HGS
Inputs: H2O + USP8:Ub-STAM2:HGS
Outputs: USP8:STAM2:HGS + 3 ubiquitin
Location: cytosol
Enzyme or catalyst: USP8:Ub-STAM2:HGS, cysteine-type deubiquitinase activity (EC 3.4.19.12)
Where:
  USP8:Ub-STAM2:HGS = complex of USP8, Ub-STAM2, HGS
  Ub-STAM2: with ubiquitinylated lysine
  USP8:STAM2:HGS = complex of STAM2, USP8, HGS
PMID: 16520378, 10982817

Step 12. USP30 deubiquitinates Ub-MOM proteins
Inputs: USP30:PolyUb-MOM proteins [mitochondrial outer membrane] + H2O [cytosol]
Outputs: PolyUb [mitochondrial outer membrane] + USP30:MOM proteins [mitochondrial outer membrane]
Enzyme or catalyst: USP30:PolyUb-MOM proteins [mitochondrial outer membrane], cysteine-type deubiquitinase activity (active unit: USP30) (EC 3.4.19.12)
Where:
  USP30:PolyUb-MOM proteins = complex of USP30, PolyUb-MOM proteins
  PolyUb-MOM proteins = any of PolyUb-RHOT1 (Rhot1), PolyUb-TOMM20, PolyUb-FKBP8, PolyUb-IDE (Ide), PolyUb-MAT2B (Mat2b), PolyUb-MUL1, PolyUb-PTRH2, PolyUb-TOMM70A, PolyUb-VDAC1 (Vdac1), PolyUb-VDAC2 (Vdac2), PolyUb-VDAC3 (Vdac3)
  PolyUb-RHOT1 (Rhot1): with ubiquitinylated lysine
  PolyUb-TOMM20: with ubiquitinylated lysine
  PolyUb-FKBP8: with ubiquitinylated lysine
  PolyUb-IDE (Ide): with ubiquitinylated lysine
  PolyUb-MAT2B (Mat2b): with ubiquitinylated lysine
  PolyUb-MUL1: with ubiquitinylated lysine
  PolyUb-PTRH2: with ubiquitinylated lysine
  PolyUb-TOMM70A: with ubiquitinylated lysine
  PolyUb-VDAC1 (Vdac1): with ubiquitinylated lysine
  PolyUb-VDAC2 (Vdac2): with ubiquitinylated lysine
  PolyUb-VDAC3 (Vdac3): with ubiquitinylated lysine
  USP30:MOM proteins = complex of MOM proteins, USP30
  MOM proteins = any of RHOT1, TOMM20, FKBP8, PTRH2, MUL1, MAT2B, TOMM70 (Tomm70a), IDE, VDAC1, VDAC2, VDAC3
PMID: 18287522, 24896179

Step 13. USP21 deubiquitinates RIPK1,DDX58
Inputs: H2O + USP21:PolyUb-RIPK1, PolyUb-DDX58
Outputs: PolyUb + USP21:RIPK1,DDX58
Location: cytosol
Enzyme or catalyst: USP21:PolyUb-RIPK1, PolyUb-DDX58, cysteine-type deubiquitinase activity (active unit: USP21) (EC 3.4.19.12)
Where:
  USP21:PolyUb-RIPK1, PolyUb-DDX58 = complex of USP21, PolyUb-RIPK1, PolyUb-DDX58
  PolyUb-RIPK1, PolyUb-DDX58 = any of PolyUb-RIPK1 (Ripk1), PolyUb-DDX58 (Rigi)
  PolyUb-RIPK1 (Ripk1): with ubiquitinylated lysine
  PolyUb-DDX58 (Rigi): with ubiquitinylated lysine
  USP21:RIPK1,DDX58 = complex of RIPK1, DDX58, USP21
  RIPK1, DDX58 = any of RIPK1, DDX58 (Rigi)
PMID: 24493797, 25197364, 25680095, 19910467

Step 14. USP4 deubiquitinate TRAF2,TRAF6
Inputs: H2O + USP4:PolyUb-TRAF2, PolyUb-TRAF6
Outputs: PolyUb + TRAF2, TRAF6
Location: cytosol
Enzyme or catalyst: USP4, cysteine-type deubiquitinase activity (EC 3.4.19.12)
Where:
  USP4:PolyUb-TRAF2, PolyUb-TRAF6 = complex of USP4, PolyUb-TRAF2,PolyUb-TRAF6
  PolyUb-TRAF2,PolyUb-TRAF6 = any of PolyUb-TRAF2, PolyUb-TRAF6
  PolyUb-TRAF2: with ubiquitinylated lysine
  PolyUb-TRAF6: with ubiquitinylated lysine
  TRAF2, TRAF6 = any of TRAF2, TRAF6
PMID: 22029577

Step 15. USP24 deubiquitinates DDB2
Inputs: USP24:PolyUb-DDB2 + H2O
Outputs: PolyUb + USP24:DDB2
Location: nucleoplasm
Enzyme or catalyst: USP24:PolyUb-DDB2, cysteine-type deubiquitinase activity (active unit: USP24) (EC 3.4.19.12)
Where:
  USP24:PolyUb-DDB2 = complex of PolyUb-DDB2, USP24
  PolyUb-DDB2: with ubiquitinylated lysine
  USP24:DDB2 = complex of DDB2, USP24
PMID: 23159851

Step 16. USP2 deubiquitinates MDM2,MDM4
Inputs: USP2:PolyUb,p-S166,S188-MDM2:PolyUb,p-S342,S367,S403-MDM4 + H2O
Outputs: USP2 + PolyUb + p-S166,S188-MDM2:p-S346,S367,S403-MDM4
Location: nucleoplasm
Enzyme or catalyst: USP2:PolyUb,p-S166,S188-MDM2:PolyUb,p-S342,S367,S403-MDM4, cysteine-type deubiquitinase activity (active unit: USP2) (EC 3.4.19.12)
Where:
  USP2:PolyUb,p-S166,S188-MDM2:PolyUb,p-S342,S367,S403-MDM4 = complex of USP2, PolyUb,p-S166,S188-MDM2:PolyUb,p-S342,S367,S403-MDM4
  PolyUb,p-S166,S188-MDM2:PolyUb,p-S342,S367,S403-MDM4 = complex of phospho-Mdm4 {O-phospho-L-serine at 342, O-phospho-L-serine at 367, O-phospho-L-serine at 403, ubiquitinylated lysine}, phospho-PolyUb,p-S166,S188-MDM2 (Mdm2)
  phospho-PolyUb,p-S166,S188-MDM2 (Mdm2): with O-phospho-L-serine at 166, O-phospho-L-serine at 188, ubiquitinylated lysine
  p-S166,S188-MDM2:p-S346,S367,S403-MDM4 = complex of p-S166,S188-MDM2 (Mdm2), phospho-Mdm4 {O-phospho-L-serine at 342, O-phospho-L-serine at 367, O-phospho-L-serine at 403}
  p-S166,S188-MDM2 (Mdm2): with O-phospho-L-serine at 166, O-phospho-L-serine at 188
PMID: 19838211, 17290220
Follows, from another pathway: USP2 binds the heterodimer of MDM2 and MDM4

Step 17. USP37:RUVLB1:PSMC5 deubiquitinates CCNA1,CCNA2
Inputs: USP37:RUVLB1:PSMC5:PolyUb-CCNA1,PolyUb-CCNA2 + H2O
Outputs: USP37:RUVLB1:PSMC5:CCNA1,CCNA2 + PolyUb
Location: nucleoplasm
Enzyme or catalyst: USP37:RUVLB1:PSMC5:PolyUb-CCNA1,PolyUb-CCNA2, cysteine-type deubiquitinase activity (active unit: USP37) (EC 3.4.19.12)
Where:
  USP37:RUVLB1:PSMC5:PolyUb-CCNA1,PolyUb-CCNA2 = complex of PolyUb-CCNA, USP37:RUVLB1:PSMC5
  PolyUb-CCNA = any of PolyUb-CCNA1, PolyUb-CCNA2
  PolyUb-CCNA1: with ubiquitinylated lysine
  PolyUb-CCNA2: with ubiquitinylated lysine
  USP37:RUVLB1:PSMC5 = complex of USP37, PSMC5, RUVBL1
  USP37:RUVLB1:PSMC5:CCNA1,CCNA2 = complex of USP37:RUVLB1:PSMC5, CCNA1,CCNA2
  CCNA1,CCNA2 = any of CCNA1, CCNA2
PMID: 21596315

Step 18. USP47 deubiquitinates POLB
Inputs: USP47:PolyUb-POLB + H2O
Outputs: PolyUb + USP47:POLB
Location: nucleoplasm
Enzyme or catalyst: USP47:PolyUb-POLB, cysteine-type deubiquitinase activity (active unit: USP47) (EC 3.4.19.12)
Where:
  USP47:PolyUb-POLB = complex of USP47, PolyUb-POLB (Polb)
  PolyUb-POLB (Polb): with ubiquitinylated lysine
  USP47:POLB = complex of USP47, POLB
PMID: 21362556

Step 19. USP3,SAGA deubiquitinate Histone H2A,H2B
Inputs: USP3,SAGA:Ub-histone H2A, Ub-histone H2B + H2O
Outputs: USP3,SAGA:Histone H2A,Histone H2B + Ubiquitin
Location: nucleoplasm
Enzyme or catalyst: USP3,SAGA:Ub-histone H2A, Ub-histone H2B, cysteine-type deubiquitinase activity (active unit: USP3, SAGA complex) (EC 3.4.19.12)
Where:
  USP3,SAGA:Ub-histone H2A, Ub-histone H2B = complex of Ub-histone H2A, USP3, SAGA complex
  USP3, SAGA complex = any of USP3, SAGA
  SAGA = complex of TADA3, Taf9b, TADA2B, ATXN7, TAF10, USP22, KAT2A, Ghost homologue of TRRAP
  USP3,SAGA:Histone H2A,Histone H2B = complex of Histone H2A, USP3, SAGA complex
PMID: 17980597, 18469533, 18206972

Step 20. USP44 deubiquitinates CDC20
Inputs: USP44:PolyUb-CDC20 + H2O
Outputs: PolyUb + USP44:CDC20
Location: nucleoplasm
Enzyme or catalyst: USP44:PolyUb-CDC20, cysteine-type deubiquitinase activity (active unit: USP44) (EC 3.4.19.12)
Where:
  USP44:PolyUb-CDC20 = complex of USP44, PolyUb-CDC20
  PolyUb-CDC20: with ubiquitinylated lysine
  USP44:CDC20 = complex of USP44, CDC20
PMID: 17443180

Step 21. USP5 cleaves polyubiquitin
Inputs: H2O + USP5:PolyUb
Outputs: USP5:Ub + ubiquitin
Location: cytosol
Enzyme or catalyst: USP5:PolyUb, cysteine-type deubiquitinase activity (active unit: USP5) (EC 3.4.19.12)
Where:
  USP5:PolyUb = complex of PolyUb, USP5
  USP5:Ub = complex of ubiquitin, USP5
PMID: 19098288, 7578059

Step 22. USP17 deubiquitinates SUDS3
Inputs: USP17:K63polyUb-SUDS3 + H2O
Outputs: USP17:SUDS3 + K63polyUb
Location: nucleoplasm
Enzyme or catalyst: USP17:K63polyUb-SUDS3, cysteine-type deubiquitinase activity (EC 3.4.19.12)
Where:
  USP17:K63polyUb-SUDS3 = complex of K63polyUb-SUDS3, USP17
  K63polyUb-SUDS3: with ubiquitinylated lysine
  USP17 = any of Usp17le(1-530), Homologues of USP17L3, Homologues of USP17L15
  Homologues of USP17L3 = any of Usp17lb(1-530), Usp17ld(1-530), Usp17lc(1-530), Usp17la(1-530), Usp17le(1-530)
  Homologues of USP17L15 = any of Usp17lb(1-553), Usp17ld(1-553), Usp17lc(1-553), Usp17la(1-553), Usp17le(1-553)
  USP17:SUDS3 = complex of USP17, SUDS3
PMID: 21239494

Step 23. USP11 deubiquitinates NFKBIA
Inputs: H2O + USP11:PolyUb-NFKBIA
Outputs: PolyUb + USP11:NFKBIA
Location: cytosol
Enzyme or catalyst: USP11:PolyUb-NFKBIA, cysteine-type deubiquitinase activity (active unit: USP11) (EC 3.4.19.12)
Where:
  USP11:PolyUb-NFKBIA = complex of USP11, PolyUb-NFKBIA
  PolyUb-NFKBIA: with ubiquitinylated lysine
  USP11:NFKBIA = complex of USP11, NFKBIA
PMID: 19874889

Step 24. USP17 deubiquitinates RCE1, CDC25A, DDX58, IFIH1
Inputs: H2O + USP17:PolyUb-RCE1, PolyUb-CDC25A, PolyUb-DDX58, PolyUb-IFIH1
Outputs: USP17L1,USP17L2:RCE1, CDC25A, DDX58, IFIH1 + PolyUb
Location: cytosol
Enzyme or catalyst: USP17:PolyUb-RCE1, PolyUb-CDC25A, PolyUb-DDX58, PolyUb-IFIH1, cysteine-type deubiquitinase activity (active unit: USP17) (EC 3.4.19.12)
Where:
  USP17:PolyUb-RCE1, PolyUb-CDC25A, PolyUb-DDX58, PolyUb-IFIH1 = complex of USP17, PolyUb-RCE1, PolyUb-CDC25A, PolyUb-DDX58, PolyUb-IFIH1
  PolyUb-RCE1, PolyUb-CDC25A, PolyUb-DDX58, PolyUb-IFIH1 = any of PolyUb-RCE1, PolyUb-CDC25A, PolyUb-DDX58 (Rigi), PolyUb-IFIH1 (Ifih1)
  PolyUb-RCE1: with ubiquitinylated lysine
  PolyUb-CDC25A: with ubiquitinylated lysine
  PolyUb-IFIH1 (Ifih1): with ubiquitinylated lysine
  USP17L1,USP17L2:RCE1, CDC25A, DDX58, IFIH1 = complex of RCE1, CDC25A, DDX58, IFIH1, USP17
  RCE1, CDC25A, DDX58, IFIH1 = any of RCE1, CDC25A, DDX58 (Rigi), IFIH1
PMID: 14699124, 19188362, 20368735, 20228808

Step 25. USP34 deubiquitinates AXIN1,AXIN2
Inputs: Ub-RibC-AXIN:TNKS:RNF146 + H2O
Outputs: RibC-AXIN:TNKS:RNF146 + ubiquitin
Location: cytosol
Enzyme or catalyst: USP34, cysteine-type deubiquitinase activity (EC 3.4.19.12)
Where:
  Ub-RibC-AXIN:TNKS:RNF146 = complex of Ub-RibC-AXIN, RNF146, TNKS1/2
  Ub-RibC-AXIN = any of phospho-Axin1 {adenosine diphosphoribosyl (ADP-ribosyl) modified residue, ubiquitinylated lysine}, phospho-Axin2 {adenosine diphosphoribosyl (ADP-ribosyl) modified residue, ubiquitinylated lysine}
  TNKS1/2 = any of TNKS2, TNKS
  RibC-AXIN:TNKS:RNF146 = complex of RNF146, RibC-AXIN:TNKS
  RibC-AXIN:TNKS = complex of RibC-AXIN, TNKS1/2
  RibC-AXIN = any of phospho-Axin1 {adenosine diphosphoribosyl (ADP-ribosyl) modified residue}, phospho-Axin2 {adenosine diphosphoribosyl (ADP-ribosyl) modified residue}
PMID: 21383061
Follows, from another pathway: RNF146 ubiquitinates ADP-ribosylated AXIN

Step 26. USP15 deubiquitinates SMAD1,SMAD2,SMAD3, SMAD7:SMURF,KEAP1
Inputs: USP15:Ub-SMAD1,Ub-SMAD2,Ub-SMAD3,,Ub-KEAP1,SMAD7:SMURF2:Ub-TGFBR1 + H2O
Outputs: 3 ubiquitin + USP15:SMAD1,SMAD2,SMAD3,KEAP1,SMAD7:SMURF2:TGFBR1
Location: cytosol
Enzyme or catalyst: USP15:Ub-SMAD1,Ub-SMAD2,Ub-SMAD3,,Ub-KEAP1,SMAD7:SMURF2:Ub-TGFBR1, cysteine-type deubiquitinase activity (active unit: USP15) (EC 3.4.19.12)
Where:
  USP15:Ub-SMAD1,Ub-SMAD2,Ub-SMAD3,,Ub-KEAP1,SMAD7:SMURF2:Ub-TGFBR1 = complex of Ub-SMAD1,Ub-SMAD2,Ub-SMAD3,,Ub-KEAP1,SMAD7:SMURF2:Ub-TGFBR1, USP15
  Ub-SMAD1,Ub-SMAD2,Ub-SMAD3,,Ub-KEAP1,SMAD7:SMURF2:Ub-TGFBR1 = any of Ub-SMAD1 (Smad1), Ub-SMAD2 (Smad2), Ub-SMAD3 (Smad3), Ub-KEAP1, SMAD7:SMURF2:Ub-TGFBR1
  Ub-SMAD1 (Smad1): with ubiquitinylated lysine
  Ub-SMAD2 (Smad2): with ubiquitinylated lysine
  Ub-SMAD3 (Smad3): with ubiquitinylated lysine
  Ub-KEAP1: with ubiquitinylated lysine
  SMAD7:SMURF2:Ub-TGFBR1 = complex of Smurf2, Smad7, Ub-TGFBR1 (Tgfbr1)
  Ub-TGFBR1 (Tgfbr1): with ubiquitinylated lysine
  USP15:SMAD1,SMAD2,SMAD3,KEAP1,SMAD7:SMURF2:TGFBR1 = complex of SMAD1,SMAD2,SMAD3,KEAP1,SMAD7:SMURF2:TGFBR1, USP15
  SMAD1,SMAD2,SMAD3,KEAP1,SMAD7:SMURF2:TGFBR1 = any of SMAD1, SMAD2, SMAD3, KEAP1, SMAD7:SMURF2:TGFBR1
  SMAD7:SMURF2:TGFBR1 = complex of TGFBR1, SMAD7:SMURF2
  SMAD7:SMURF2 = complex of Smad7, Smurf2
PMID: 22344298, 23727018, 10444327, 21947082

Step 27. USP10 deubiquitinates SNX3, CFTR
Inputs: H2O [cytosol] + USP10:PolyUb-SNX3,PolyUb-CTFR [endosome membrane]
Outputs: USP10:SNX3,CTFR [endosome membrane] + PolyUb [cytosol]
Enzyme or catalyst: USP10:PolyUb-SNX3,PolyUb-CTFR [endosome membrane], cysteine-type deubiquitinase activity (active unit: USP10) (EC 3.4.19.12)
Where:
  USP10:PolyUb-SNX3,PolyUb-CTFR = complex of USP10, PolyUb-SNX3,PolyUb-CTFR
  PolyUb-SNX3,PolyUb-CTFR = any of PolyUb-SNX3 (Snx3), PolyUb-CFTR (Cftr)
  PolyUb-SNX3 (Snx3): with ubiquitinylated lysine
  PolyUb-CFTR (Cftr): with ubiquitinylated lysine
  USP10:SNX3,CTFR = complex of SNX3,CTFR, USP10
  SNX3,CTFR = any of SNX3, CFTR
PMID: 18632802, 19398555

Step 28. USP28 deubiquitinates CLSPN and MYC
Inputs: USP28:PolyUb-CLSPN, PolyUb-MYC + H2O
Outputs: USP28:CLSPN,MYC + PolyUb
Location: nucleoplasm
Enzyme or catalyst: USP28:PolyUb-CLSPN, PolyUb-MYC, cysteine-type deubiquitinase activity (active unit: USP28) (EC 3.4.19.12)
Where:
  USP28:PolyUb-CLSPN, PolyUb-MYC = complex of USP28, PolyUb-CLSPN, PolyUb-MYC
  PolyUb-CLSPN, PolyUb-MYC = any of PolyUb-CLSPN, PolyUb-MYC
  PolyUb-CLSPN: with ubiquitinylated lysine
  PolyUb-MYC: with ubiquitinylated lysine
  USP28:CLSPN,MYC = complex of USP28, CLSPN, MYC
  CLSPN, MYC = any of CLSPN, MYC
PMID: 16901786, 17873522

Step 29. USP10,USP24,USP42 deubiquitinate TP53
Inputs: USP10,USP24,USP42:PolyUb-TP53 + H2O
Outputs: PolyUb + USP10,USP24,USP42:TP53
Location: nucleoplasm
Enzyme or catalyst: USP10,USP24,USP42:PolyUb-TP53, cysteine-type deubiquitinase activity (active unit: USP10,USP24,USP42) (EC 3.4.19.12)
Where:
  USP10,USP24,USP42:PolyUb-TP53 = complex of PolyUb-TP53 (Trp53), USP10,USP24,USP42
  PolyUb-TP53 (Trp53): with ubiquitinylated lysine
  USP10,USP24,USP42 = any of USP10, USP24, USP42
  USP10,USP24,USP42:TP53 = complex of USP10,USP24,USP42, TP53 (Trp53)
PMID: 22085928, 25578727, 20096447

Step 30. USP7 deubiquitinates TP53,MDM2,MDM4,FOXO4, PTEN
Inputs: USP7:PolyUb-TP53,PolyUb-MDM2,PolyUb-MDM4,PolyUb-FOXO4,PolyUb-PTEN + H2O
Outputs: PolyUb + USP7:TP53,MDM2,MDM4,FOXO4,PTEN
Location: nucleoplasm
Enzyme or catalyst: USP7:PolyUb-TP53,PolyUb-MDM2,PolyUb-MDM4,PolyUb-FOXO4,PolyUb-PTEN, cysteine-type deubiquitinase activity (active unit: USP7) (EC 3.4.19.12)
Where:
  USP7:PolyUb-TP53,PolyUb-MDM2,PolyUb-MDM4,PolyUb-FOXO4,PolyUb-PTEN = complex of PolyUb-TP53,PolyUb-MDM2,PolyUb-MDM4,PolyUb-FOXO4,PolyUb-PTEN, USP7
  PolyUb-TP53,PolyUb-MDM2,PolyUb-MDM4,PolyUb-FOXO4,PolyUb-PTEN = any of PolyUb-TP53 (Trp53), PolyUb-FOXO4, PolyUb-PTEN, PolyUb-MDM2 (Mdm2), PolyUb-MDM4
  PolyUb-FOXO4: with ubiquitinylated lysine
  PolyUb-PTEN: with ubiquitinylated lysine
  PolyUb-MDM2 (Mdm2): with ubiquitinylated lysine
  PolyUb-MDM4: with ubiquitinylated lysine
  USP7:TP53,MDM2,MDM4,FOXO4,PTEN = complex of TP53,MDM2,MDM4,FOXO4,PTEN, USP7
  TP53,MDM2,MDM4,FOXO4,PTEN = any of TP53 (Trp53), Foxo4, PTEN, MDM2, MDM4
PMID: 17218261, 23150760, 11923872, 15053880, 12563309, 15916963, 19946331, 16964248, 12154352, 18716620

Step 31. USP13 binds SIAH2
Inputs: SIAH2 + USP13
Outputs: SIAH2:USP13
Location: cytosol
Where:
  SIAH2:USP13 = complex of SIAH2, USP13
PMID: 21659512

Step 32. ADRM1:26S proteaseome binds USP14
Inputs: ADRM1:26S proteasome + USP14
Outputs: ADRM1:26S proteasome:USP14
Location: cytosol
Where:
  ADRM1:26S proteasome = complex of Adrm1, 26S proteasome
  26S proteasome = complex of 19S regulatory particle, 20S core particle
  19S regulatory particle = complex of 19S RP base, 19S RP lid
  19S RP base = complex of Adrm1, PSMC2:PSMC1:PSMD2, Psmd1, Psmc4:Psmc5, PSMC3:PSMC6
  PSMC2:PSMC1:PSMD2 = complex of Psmd2, PSMC2:PSMC1
  PSMC2:PSMC1 = complex of Psmc1, PSMC2
  Psmc4:Psmc5 = complex of Psmc4, Psmc5
  PSMC3:PSMC6 = complex of PSMC3, Psmc6
  19S RP lid = complex of PSMD8, 19S RP lid particle 2
  19S RP lid particle 2 = complex of 19S RP Lid Module 1, 19S RP lid particle 3
  19S RP Lid Module 1 = complex of PSMD7:PSMD12:PSMD13:PSMD14, Psmd11
  PSMD7:PSMD12:PSMD13:PSMD14 = complex of Psmd14, Psmd12, Psmd13, PSMD7
  19S RP lid particle 3 = complex of PSMD3, Ghost homologue of SEM1, Psmd6
  20S core particle = complex of 2 20S CP outer ring, 2 20S CP inner ring
  20S CP outer ring = complex of Psma3, Psma2, Psma1, Psma6, Psma4, Psma5, PSMA7
  20S CP inner ring = complex of PSMB1, Psmb4, PSMB5, Psmb7, PSMB6, Psmb2, Psmb3
  ADRM1:26S proteasome:USP14 = complex of ADRM1:26S proteasome, USP14
PMID: 18497817, 19489724, 18497827, 11566882
Follows, from another pathway: ADRM1 binds 26S proteasome

Step 33. USP18 deubiquitinates TAK1:TAB1
Inputs: USP18:PolyUb-MAP3K7:TAB1 + H2O
Outputs: PolyUb + USP18:MAP3K7:TAB1 + MAP3K7:TAB1
Location: cytosol
Enzyme or catalyst: USP18:PolyUb-MAP3K7:TAB1, cysteine-type deubiquitinase activity (active unit: USP18) (EC 3.4.19.12)
Where:
  USP18:PolyUb-MAP3K7:TAB1 = complex of PolyUb-MAP3K7:TAB1, USP18
  PolyUb-MAP3K7:TAB1 = complex of TAB1, PolyUb-MAP3K7 (Map3k7)
  PolyUb-MAP3K7 (Map3k7): with ubiquitinylated lysine
  USP18:MAP3K7:TAB1 = complex of MAP3K7:TAB1, USP18
  MAP3K7:TAB1 = complex of TAB1, MAP3K7
PMID: 22435549, 23825189

Step 34. USP13 deubiquitinates BECN1,USP10
Inputs: H2O + USP13:K63polyUb-BECN1,K63polyUb-USP10
Outputs: K63polyUb + USP13:BECN1,USP10
Location: cytosol
Enzyme or catalyst: USP13:K63polyUb-BECN1,K63polyUb-USP10, cysteine-type deubiquitinase activity (active unit: USP13) (EC 3.4.19.12)
Where:
  USP13:K63polyUb-BECN1,K63polyUb-USP10 = complex of K63polyUb-BECN1,K63polyUb-USP10, USP13
  K63polyUb-BECN1,K63polyUb-USP10 = any of K63polyUb-BECN1, K63polyUb-USP10
  K63polyUb-BECN1: with ubiquitinylated lysine
  K63polyUb-USP10: with ubiquitinylated lysine
  USP13:BECN1,USP10 = complex of BECN1,USP10, USP13
  BECN1,USP10 = any of BECN1, USP10
PMID: 22216260, 21962518

Step 35. CYLD deubiquitinates K63polyUb-TRAF2,K63polyUb-TRAF6,K63polyUb-RIPK1,K63polyUb-IKBKG
Inputs: CYLD:K63polyUb-TRAF2,K63polyUb-TRAF6,K63polyUb-RIPK1,K63polyUb-IKBKG + H2O
Outputs: K63polyUb + TRAF2,TRAF6,IKBKG,RIPK1
Location: cytosol
Enzyme or catalyst: CYLD:K63polyUb-TRAF2,K63polyUb-TRAF6,K63polyUb-RIPK1,K63polyUb-IKBKG, cysteine-type deubiquitinase activity (active unit: CYLD) (EC 3.4.19.12)
Where:
  CYLD:K63polyUb-TRAF2,K63polyUb-TRAF6,K63polyUb-RIPK1,K63polyUb-IKBKG = complex of K63polyUb-TRAF2,K63polyUb-TRAF6,K63polyUb-RIPK1,K63polyUb-IKBKG, CYLD
  K63polyUb-TRAF2,K63polyUb-TRAF6,K63polyUb-RIPK1,K63polyUb-IKBKG = any of K63polyUb-IKBKG (Ikbkg), K63polyUb-RIPK1 (Ripk1), K63polyUb-TRAF6, K63polyUb-TRAF2
  K63polyUb-IKBKG (Ikbkg): with ubiquitinylated lysine at 321, ubiquitinylated lysine at 325, ubiquitinylated lysine at 326, ubiquitinylated lysine
  K63polyUb-RIPK1 (Ripk1): with ubiquitinylated lysine at 377
  K63polyUb-TRAF6: with ubiquitinylated lysine at 124
  TRAF2,TRAF6,IKBKG,RIPK1 = any of RIPK1, TRAF2, TRAF6, IKBKG
PMID: 12917690, 12917691, 17981138, 18636086, 12917689

Step 36. USP33 deubiquitinates CCP110,ARRB
Inputs: USP33:PolyUb-CCP110,PolyUb-ARRB1,PolyUb-ARRB2 + H2O
Outputs: USP33:CCP110,ARRB1,ARRB2 + PolyUb
Location: cytosol
Enzyme or catalyst: USP33:PolyUb-CCP110,PolyUb-ARRB1,PolyUb-ARRB2, cysteine-type deubiquitinase activity (active unit: USP33) (EC 3.4.19.12)
Where:
  USP33:PolyUb-CCP110,PolyUb-ARRB1,PolyUb-ARRB2 = complex of PolyUb-CCP110, PolyUb-ARRB2,(PolyUb-ARRB1), USP33
  PolyUb-CCP110, PolyUb-ARRB2,(PolyUb-ARRB1) = any of PolyUb-ARRB2, PolyUb-CCP110, PolyUb-ARRB1 (Arrb1)
  PolyUb-ARRB2: with ubiquitinylated lysine
  PolyUb-CCP110: with ubiquitinylated lysine
  PolyUb-ARRB1 (Arrb1): with ubiquitinylated lysine
  USP33:CCP110,ARRB1,ARRB2 = complex of CCP110,ARRB2,(ARRB1), USP33
  CCP110,ARRB2,(ARRB1) = any of ARRB2, CCP110, Arrb1
PMID: 19363159, 23486064

Step 37. USP25 deubiquitinates DDX58
Inputs: USP25:PolyUb-DDX58 + H2O
Outputs: USP25:DDX58 + PolyUb
Location: cytosol
Enzyme or catalyst: USP25:PolyUb-DDX58, cysteine-type deubiquitinase activity (active unit: USP4,USP25) (EC 3.4.19.12)
Where:
  USP25:PolyUb-DDX58 = complex of PolyUb-DDX58 (Rigi), USP25
  USP25:DDX58 = complex of DDX58 (Rigi), USP25
PMID: 24260525

Step 38. USP12, USP26 deubiquitinate AR
Inputs: H2O + USP12:WDR48:WDR20,USP26:PolyUb-AR
Outputs: PolyUb + USP12:WDR48:WDR20,USP26:AR
Location: nucleoplasm
Enzyme or catalyst: USP12:WDR48:WDR20,USP26:PolyUb-AR, cysteine-type deubiquitinase activity (active unit: USP12:WDR48:WDR20,USP26) (EC 3.4.19.12)
Where:
  USP12:WDR48:WDR20,USP26:PolyUb-AR = complex of USP12:WDR48:WDR20,USP26, PolyUb-AR (Ar)
  USP12:WDR48:WDR20,USP26 = any of Homologues of USP26, USP12:WDR48:WDR20
  Homologues of USP26 = any of USP26, Usp29
  USP12:WDR48:WDR20 = complex of WDR48, USP12, WDR20
  PolyUb-AR (Ar): with ubiquitinylated lysine
  USP12:WDR48:WDR20,USP26:AR = complex of USP12:WDR48:WDR20,USP26, AR
PMID: 15562280, 24056413, 20501646

Step 39. USP20, USP33 deubiquitinate ADRB2
Inputs: H2O [cytosol] + USP20,USP33:PolyUb-ADRB2 [endosome membrane]
Outputs: PolyUb [cytosol] + USP20,USP33:ADRB2 [endosome membrane]
Enzyme or catalyst: USP20,USP33:PolyUb-ADRB2 [endosome membrane], cysteine-type deubiquitinase activity (active unit: USP20,USP33) (EC 3.4.19.12)
Where:
  USP20,USP33:PolyUb-ADRB2 = complex of USP20,USP33, PolyUb-ADRB2 (Adrb2)
  USP20,USP33 = any of USP20, USP33
  PolyUb-ADRB2 (Adrb2): with ubiquitinylated lysine
  USP20,USP33:ADRB2 = complex of USP20,USP33, ADRB2
PMID: 19424180

Genes (168): Adrb2, Adrm1, Ar, Arrb1, Arrb2, Atxn7, Axin1, Axin2, Becn1, Birc2, Birc3, Ccna1, Ccna2, Ccp110, Cdc20, Cdc25a, Cftr, Clspn, Cyld, Ddb2, Fkbp8, Foxo4, Gata3, H2ac1, H2ac10, H2ac11, H2ac12, H2ac13, H2ac15, H2ac20, H2ac21, H2ac22, H2ac23, H2ac25, H2ac4, H2ac6, H2ac7, H2ac8, Hgs, Hif1a, Hist1h2ap, Hist2h2aa1, Ide, Ifih1, Ikbkg, Il33, Kat2a, Keap1, Map3k7, Mat2b, Mdm2, Mdm4, Mul1, Myc, Nfkbia, Otub1, Polb, Psma1, Psma2, Psma3, Psma4, Psma5, Psma6, Psma7, Psmb1, Psmb2, Psmb3, Psmb4, Psmb5, Psmb6, Psmb7, Psmc1, Psmc2, Psmc3, Psmc4, Psmc5, Psmc6, Psmd1, Psmd11, Psmd12, Psmd13, Psmd14, Psmd2, Psmd3, Psmd6, Psmd7, Psmd8, Pten, Ptrh2, Rce1, Rhot1, Rigi, Ripk1, Rnf123, Rnf128, Rnf146, Rps27a, Ruvbl1, Siah2, Skp2, Smad1, Smad2, Smad3, Smad4, Smad7, Smurf2, Snx3, Stam2, Suds3, Tab1, Tada2b, Tada3, Taf10, Taf9b, Tgfbr1, Tnks, Tnks2, Tomm20, Tomm70a, Traf2, Traf6, Trp53, Uba52, Ubb, Ubc, Ufd1, Usp10, Usp11, Usp12, Usp13, Usp14, Usp15, Usp16, Usp17la, Usp17lb, Usp17lc, Usp17ld, Usp17le, Usp18, Usp19, Usp2, Usp20, Usp21, Usp22, Usp24, Usp25, Usp26, Usp28, Usp29, Usp3, Usp30, Usp33, Usp34, Usp37, Usp4, Usp42, Usp44, Usp47, Usp48, Usp5, Usp7, Usp8, Usp9x, Vdac1, Vdac2, Vdac3, Wdr20, Wdr48

Name of the pathway: Ub-specific processing proteases
Reactome R-MMU-5689880

Part of: Deubiquitination

PMID: 19243136, 19734957, 16325574